Tryptophan metabolism - Aquarana catesbeiana (American bullfrog)
KEGG pathway acat00380
Organism: Aquarana catesbeiana (American bullfrog) (Eukaryotes > Animals > Amphibians > Anura)
Derived from the reference map by orthology, which does not show that the pathway is active here.
Class: Metabolism > Amino acid metabolism

Tryptophan metabolism, tryptophan => kynurenine => 2-aminomuconate (module M00038, complete in this genome)
(1) L-Tryptophan => L-Formylkynurenine. L-Tryptophan + Oxygen <=> L-Formylkynurenine (R00678, EC 1.13.11.11, 1.13.11.52). Catalysed by tryptophan 2,3-dioxygenase: TDO2 (141112658); indoleamine 2,3-dioxygenase: IDO2 (141133078).
(2) L-Formylkynurenine => L-Kynurenine. L-Formylkynurenine + H2O <=> Formate + L-Kynurenine (R01959, EC 3.5.1.9). Catalysed by arylformamidase: AFMID (141113675).
(3) L-Kynurenine => 3-Hydroxy-L-kynurenine. Reaction R01960. No gene is listed for this step.
(4) 3-Hydroxy-L-kynurenine => 3-Hydroxyanthranilate. 3-Hydroxy-L-kynurenine + H2O <=> 3-Hydroxyanthranilate + L-Alanine (R02668, EC 3.7.1.3). Catalysed by kynureninase: KYNU (141147116).
(5) 3-Hydroxyanthranilate => 2-Amino-3-carboxymuconate semialdehyde. 3-Hydroxyanthranilate + Oxygen <=> 2-Amino-3-carboxymuconate semialdehyde (R02665, EC 1.13.11.6). Catalysed by 3-hydroxyanthranilate 3,4-dioxygenase: HAAO (141140910).
(6) 2-Amino-3-carboxymuconate semialdehyde => 2-Aminomuconate semialdehyde. 2-Amino-3-carboxymuconate semialdehyde <=> 2-Aminomuconate semialdehyde + CO2 (R04323, EC 4.1.1.45). Catalysed by aminocarboxymuconate-semialdehyde decarboxylase: ACMSD (141147149).
(7) 2-Aminomuconate semialdehyde => 2-Aminomuconate. 2-Aminomuconate semialdehyde + NAD+ + H2O <=> 2-Aminomuconate + H+ + NADH (R03889, EC 1.2.1.32). Catalysed by aminomuconate-semialdehyde dehydrogenase: ALDH8A1 (141140299).

Melatonin biosynthesis, animals, tryptophan => serotonin => melatonin (module M00037, complete in this genome)
(1) L-Tryptophan => 5-Hydroxy-L-tryptophan. Tetrahydrobiopterin + L-Tryptophan + Oxygen <=> 5-Hydroxy-L-tryptophan + Dihydrobiopterin + H2O (R01814, EC 1.14.16.4). Catalysed by tryptophan 5-monooxygenase: TPH1 (141111897), TPH2 (141132054).
(2) 5-Hydroxy-L-tryptophan => Serotonin. 5-Hydroxy-L-tryptophan <=> Serotonin + CO2 (R02701, EC 4.1.1.28). Catalysed by aromatic-L-amino-acid/L-tryptophan decarboxylase: DDC (141144679).
(3) Serotonin => N-Acetylserotonin. Acetyl-CoA + Serotonin <=> CoA + N-Acetylserotonin (R02911, EC 2.3.1.87). Catalysed by arylalkylamine N-acetyltransferase: AANAT (141113220).
(4) N-Acetylserotonin => Melatonin. Reaction R03130. No gene is listed for this step.

Further reactions
  L-Tryptophan => Tryptamine. L-Tryptophan <=> Tryptamine + CO2 (R00685, EC 4.1.1.105, 4.1.1.28). Catalysed by aromatic-L-amino-acid/L-tryptophan decarboxylase: DDC.
  3-Hydroxyanthranilate => Cinnavalininate. 2 3-Hydroxyanthranilate + 4 Oxygen <=> Cinnavalininate + 2 Superoxide + 2 Hydrogen peroxide + 2 H+ (R02670, EC 1.11.1.6). Catalysed by catalase: CAT (141111967), 141111968.
  Indole-3-acetaldehyde => Indole-3-acetate. Indole-3-acetaldehyde + NAD+ + H2O <=> Indole-3-acetate + NADH + H+ (R02678, EC 1.2.1.3). Catalysed by aldehyde dehydrogenase (NAD+): ALDH1B1 (141101922), ALDH16A1 (141110757), ALDH3A2 (141128138), ALDH2 (141139795); aldehyde dehydrogenase family 9 member A1: ALDH9A1 (141103350); aldehyde dehydrogenase family 7 member A1: ALDH7A1 (141139016).
  L-Tryptophan => Indolepyruvate. L-Tryptophan + H2O + Oxygen <=> Indolepyruvate + Ammonia + Hydrogen peroxide (R00677, EC 1.4.3.2). Catalysed by L-amino-acid oxidase: 141110997.
  L-Formylkynurenine => Formylanthranilate. L-Formylkynurenine + H2O <=> Formylanthranilate + L-Alanine (R03936, EC 3.7.1.3). Catalysed by kynureninase: KYNU.
  Formylanthranilate => Anthranilate. Formylanthranilate + H2O <=> Formate + Anthranilate (R00988, EC 3.5.1.9). Catalysed by arylformamidase: AFMID.
  L-Kynurenine => Anthranilate. L-Kynurenine + H2O <=> Anthranilate + L-Alanine (R00987, EC 3.7.1.3). Catalysed by kynureninase: KYNU.
  L-Kynurenine => 4-(2-Aminophenyl)-2,4-dioxobutanoate. L-Kynurenine + 2-Oxoglutarate <=> 4-(2-Aminophenyl)-2,4-dioxobutanoate + L-Glutamate (R01956, EC 2.6.1.7). Catalysed by kynurenine---oxoglutarate transaminase / cysteine-S-conjugate beta-lyase / glutamine---phenylpyruvate transaminase: KYAT3 (141103510), KYAT1 (141108473); kynurenine/2-aminoadipate aminotransferase: AADAT (141113314).
  3-Hydroxy-L-kynurenine => 4-(2-Amino-3-hydroxyphenyl)-2,4-dioxobutanoate. 3-Hydroxy-L-kynurenine + 2-Oxoglutarate <=> 4-(2-Amino-3-hydroxyphenyl)-2,4-dioxobutanoate + L-Glutamate (R04171, EC 2.6.1.7). Catalysed by kynurenine---oxoglutarate transaminase / cysteine-S-conjugate beta-lyase / glutamine---phenylpyruvate transaminase: KYAT3, KYAT1; kynurenine/2-aminoadipate aminotransferase: AADAT.
  3-Hydroxykynurenamine => 4,8-Dihydroxyquinoline. 3-Hydroxykynurenamine + Oxygen <=> 4,8-Dihydroxyquinoline + Ammonia + Hydrogen peroxide (R04907, EC 1.4.3.4). Catalysed by monoamine oxidase: 141128786.
  2-Oxoadipate => Glutaryl-CoA. 2-Oxoadipate + CoA + NAD+ <=> Glutaryl-CoA + CO2 + NADH + H+ (R01933, EC 1.2.1.-). Catalysed by dihydrolipoyl dehydrogenase: DLD (141131886); 2-oxoglutarate dehydrogenase E2 component (dihydrolipoamide succinyltransferase): DLST (141117173); 2-oxoadipate dehydrogenase E1 component: DHTKD1 (141131799).
  Glutaryl-CoA => Crotonoyl-CoA. Glutaryl-CoA + Electron-transferring flavoprotein <=> Crotonoyl-CoA + Reduced electron-transferring flavoprotein + CO2 (R02488, EC 1.3.8.6). Catalysed by glutaryl-CoA dehydrogenase: GCDH (141133329).
  Crotonoyl-CoA => (S)-3-Hydroxybutanoyl-CoA. (S)-3-Hydroxybutanoyl-CoA <=> Crotonoyl-CoA + H2O (R03026, EC 4.2.1.17). Catalysed by enoyl-CoA hydratase: ECHS1 (141106287); enoyl-CoA hydratase / 3-hydroxyacyl-CoA dehydrogenase / 3,2-trans-enoyl-CoA isomerase: EHHADH (141146819); enoyl-CoA hydratase / long-chain 3-hydroxyacyl-CoA dehydrogenase: HADHA (141139135).
  (S)-3-Hydroxybutanoyl-CoA => Acetoacetyl-CoA. (S)-3-Hydroxybutanoyl-CoA + NAD+ <=> Acetoacetyl-CoA + NADH + H+ (R01975, EC 1.1.1.35). Catalysed by 3-hydroxyacyl-CoA dehydrogenase: HADH (141110630); enoyl-CoA hydratase / 3-hydroxyacyl-CoA dehydrogenase / 3,2-trans-enoyl-CoA isomerase: EHHADH.
  Acetoacetyl-CoA => Acetyl-CoA. 2 Acetyl-CoA <=> CoA + Acetoacetyl-CoA (R00238, EC 2.3.1.9). Catalysed by acetyl-CoA C-acetyltransferase: ACAT1 (141127237), ACAT2 (141140546).
  5-Hydroxy-L-tryptophan => 5-Hydroxy-N-formylkynurenine. 5-Hydroxy-L-tryptophan + Oxygen <=> 5-Hydroxy-N-formylkynurenine (R02702, EC 1.13.11.52). Catalysed by indoleamine 2,3-dioxygenase: IDO2.
  5-Hydroxy-N-formylkynurenine => 5-Hydroxykynurenine. 5-Hydroxy-N-formylkynurenine + H2O <=> 5-Hydroxykynurenine + Formate (R04911, EC 3.5.1.9). Catalysed by arylformamidase: AFMID.
  5-Hydroxykynurenine => 5-Hydroxykynurenamine. 5-Hydroxykynurenamine + CO2 <=> 5-Hydroxykynurenine (R04909, EC 4.1.1.28). Catalysed by aromatic-L-amino-acid/L-tryptophan decarboxylase: DDC.
  5-Hydroxykynurenamine => 4,6-Dihydroxyquinoline. 5-Hydroxykynurenamine + H2O + Oxygen <=> 4,6-Dihydroxyquinoline + Ammonia + Hydrogen peroxide + H2O (R04908, EC 1.4.3.4). Catalysed by monoamine oxidase: 141128786.
  Serotonin => 5-Hydroxyindoleacetaldehyde. Serotonin + H2O + Oxygen <=> 5-Hydroxyindoleacetaldehyde + Ammonia + Hydrogen peroxide (R02908, EC 1.4.3.4). Catalysed by monoamine oxidase: 141128786.
  5-Hydroxyindoleacetaldehyde => 5-Hydroxyindoleacetate. 5-Hydroxyindoleacetaldehyde + NAD+ + H2O <=> 5-Hydroxyindoleacetate + H+ + NADH (R04903, EC 1.2.1.3). Catalysed by aldehyde dehydrogenase (NAD+): ALDH1B1, ALDH16A1, ALDH3A2, ALDH2; aldehyde dehydrogenase family 9 member A1: ALDH9A1; aldehyde dehydrogenase family 7 member A1: ALDH7A1.
  5-Hydroxyindoleacetaldehyde => 5-Hydroxyindoleacetate. 5-Hydroxyindoleacetaldehyde + Oxygen + H2O <=> 5-Hydroxyindoleacetate + Hydrogen peroxide (R04904, EC 1.2.3.1). Catalysed by aldehyde oxidase: 141146728.
  Serotonin => Formyl-5-hydroxykynurenamine. Serotonin + Oxygen <=> Formyl-5-hydroxykynurenamine (R02909, EC 1.13.11.52). Catalysed by indoleamine 2,3-dioxygenase: IDO2.
  Serotonin => N-Methylserotonin. S-Adenosyl-L-methionine + Serotonin <=> S-Adenosyl-L-homocysteine + N-Methylserotonin (R02910, EC 2.1.1.49). Catalysed by methyltransferase: 141111101, 141111104, 141111112, 141127126.
  Melatonin => Formyl-N-acetyl-5-methoxykynurenamine. Melatonin + Oxygen <=> Formyl-N-acetyl-5-methoxykynurenamine (R03628, EC 1.13.11.52). Catalysed by indoleamine 2,3-dioxygenase: IDO2.
  Melatonin => 6-Hydroxymelatonin. Melatonin + [Reduced NADPH---hemoprotein reductase] + Oxygen <=> 6-Hydroxymelatonin + [Oxidized NADPH---hemoprotein reductase] + H2O (R03629, EC 1.14.14.1). Catalysed by cytochrome P450 family 1 subfamily B1: 141140441.
  Tryptamine => Indole-3-acetaldehyde. Tryptamine + H2O + Oxygen <=> Indole-3-acetaldehyde + Ammonia + Hydrogen peroxide (R02173, EC 1.4.3.22, 1.4.3.4). Catalysed by monoamine oxidase: 141128786; diamine oxidase: AOC1 (141145695).
  Tryptamine => N-Methyltryptamine. S-Adenosyl-L-methionine + Tryptamine <=> S-Adenosyl-L-homocysteine + N-Methyltryptamine (R02174, EC 2.1.1.49). Catalysed by methyltransferase: 141111101, 141111104, 141111112, 141127126.

Modules complete in this genome
  Melatonin biosynthesis, animals, tryptophan => serotonin => melatonin (M00037)
  Tryptophan metabolism, tryptophan => kynurenine => 2-aminomuconate (M00038)
  NAD biosynthesis, tryptophan => quinolinate => NAD (M00912)
